GMP biosynthesis in Rodentibacter genomosp. 1

Class: Purine metabolism. Proteins placed by automatic annotation (unreviewed entries).

Sub-pathway: GMP from XMP (L-Gln route)
Step 1 of 1: GMP synthase (glutamine-hydrolyzing) (EC 6.3.5.2). Genes: guaA (BKK54_00630, A0A1V3J9M6)
  XMP + L-glutamine + ATP + H2O = GMP + L-glutamate + AMP + diphosphate + 2 H(+) [RHEA:11680]
